MapMan bin: Chromatin organisation > DNA methylation > RNA-directed DNA methylation (RdDM) pathway > downstream SUVH-DNAJ methylation reader complex > methylated DNA binding component SUVH1/3
Species: Sequoiadendron giganteum
Database: MapMan bin assignment (PLAZA 5.0)
Identifier: 12.5.1.16.1
Parent bin: Chromatin organisation > DNA methylation > RNA-directed DNA methylation (RdDM) pathway > downstream SUVH-DNAJ methylation reader complex

Genes assigned to this bin (2):
- SEGI_00928
- SEGI_16515
